A KEGG organism pathway
Organism: Terribacillus saccharophilus (Prokaryotes > Bacteria > Bacilli > Terribacillus)
Derived from the reference map by orthology, which does not show that the pathway is active here.

Reaction sequence 1
1. Acetyl-CoA + Oxaloacetate <=> Citrate. Citrate + CoA <=> Acetyl-CoA + H2O + Oxaloacetate (R00351, EC 2.3.3.5). Catalysed by 2-methylcitrate synthase: GZ22_10790.
2. Citrate <=> Isocitrate. Citrate <=> cis-Aconitate + H2O (R01325, EC 4.2.1.3). Catalysed by aconitate hydratase A / 2-methylisocitrate dehydratase: GZ22_07450. Then: Isocitrate <=> cis-Aconitate + H2O (R01900, EC 4.2.1.3). Catalysed by aconitate hydratase A / 2-methylisocitrate dehydratase: GZ22_07450. Alternatively: Citrate <=> Isocitrate (R01324, EC 4.2.1.3). Catalysed by aconitate hydratase A / 2-methylisocitrate dehydratase: GZ22_07450.
3. Isocitrate => 2-Oxoglutarate. Isocitrate + NADP+ <=> Oxalosuccinate + NADPH + H+ (R01899, EC 1.1.1.42). Catalysed by isocitrate dehydrogenase: GZ22_10785. Then: Oxalosuccinate <=> 2-Oxoglutarate + CO2 (R00268, EC 1.1.1.42). Catalysed by isocitrate dehydrogenase: GZ22_10785. Alternatively: Isocitrate + NADP+ <=> 2-Oxoglutarate + CO2 + NADPH + H+ (R00267, EC 1.1.1.42). Catalysed by isocitrate dehydrogenase: GZ22_10785.
4. 2-Oxoglutarate + Enzyme N6-(lipoyl)lysine => [Dihydrolipoyllysine-residue succinyltransferase] S-succinyldihydrolipoyllysine. 2-Oxoglutarate + Thiamin diphosphate <=> 3-Carboxy-1-hydroxypropyl-ThPP + CO2 (R00621, EC 1.2.4.2). Catalysed by 2-oxoglutarate dehydrogenase E1 component: GZ22_04535. Then: 3-Carboxy-1-hydroxypropyl-ThPP + Enzyme N6-(lipoyl)lysine <=> [Dihydrolipoyllysine-residue succinyltransferase] S-succinyldihydrolipoyllysine + Thiamin diphosphate (R03316, EC 1.2.4.2). Catalysed by 2-oxoglutarate dehydrogenase E1 component: GZ22_04535. Alternatively: 2-Oxoglutarate + Enzyme N6-(lipoyl)lysine <=> [Dihydrolipoyllysine-residue succinyltransferase] S-succinyldihydrolipoyllysine + CO2 (R01700, EC 1.2.4.2). Catalysed by 2-oxoglutarate dehydrogenase E1 component: GZ22_04535.
5. [Dihydrolipoyllysine-residue succinyltransferase] S-succinyldihydrolipoyllysine <=> Succinyl-CoA + Enzyme N6-(dihydrolipoyl)lysine. Succinyl-CoA + Enzyme N6-(dihydrolipoyl)lysine <=> CoA + [Dihydrolipoyllysine-residue succinyltransferase] S-succinyldihydrolipoyllysine (R02570, EC 2.3.1.61). Catalysed by 2-oxoglutarate dehydrogenase E2 component (dihydrolipoamide succinyltransferase): GZ22_04540.
6. Enzyme N6-(dihydrolipoyl)lysine <=> Enzyme N6-(lipoyl)lysine. Enzyme N6-(dihydrolipoyl)lysine + NAD+ <=> Enzyme N6-(lipoyl)lysine + NADH + H+ (R07618, EC 1.8.1.4). Catalysed by dihydrolipoyl dehydrogenase: GZ22_06180, GZ22_08810.
7. Succinyl-CoA <=> Succinate. ATP + Succinate + CoA <=> ADP + Orthophosphate + Succinyl-CoA (R00405, EC 6.2.1.5). Catalysed by succinyl-CoA synthetase alpha subunit: GZ22_06795; succinyl-CoA synthetase beta subunit: sucC (GZ22_06790).
8. Succinate <=> Fumarate. Quinone + Succinate <=> Hydroquinone + Fumarate (R02164, EC 1.3.5.1). Catalysed by succinate dehydrogenase flavoprotein subunit: sdhA (GZ22_10555); succinate dehydrogenase iron-sulfur subunit: sdhB (GZ22_10550); succinate dehydrogenase cytochrome b subunit: GZ22_10560.
9. Fumarate <=> (S)-Malate. (S)-Malate <=> Fumarate + H2O (R01082, EC 4.2.1.2). Catalysed by fumarate hydratase, class II: GZ22_03260, GZ22_04750.
10. (S)-Malate <=> Oxaloacetate. (S)-Malate + NAD+ <=> Oxaloacetate + NADH + H+ (R00342, EC 1.1.1.37). Catalysed by malate dehydrogenase: GZ22_10780.

Reaction sequence 2
1. Pyruvate + Thiamin diphosphate => 2-(alpha-Hydroxyethyl)thiamine diphosphate. Pyruvate + Thiamin diphosphate <=> 2-(alpha-Hydroxyethyl)thiamine diphosphate + CO2 (R00014, EC 1.2.4.1). Catalysed by pyruvate dehydrogenase E1 component subunit alpha: GZ22_06165; pyruvate dehydrogenase E1 component subunit beta: GZ22_06170.
2. 2-(alpha-Hydroxyethyl)thiamine diphosphate + Enzyme N6-(lipoyl)lysine <=> [Dihydrolipoyllysine-residue acetyltransferase] S-acetyldihydrolipoyllysine + Thiamin diphosphate (R03270, EC 1.2.4.1). Catalysed by pyruvate dehydrogenase E1 component subunit alpha: GZ22_06165; pyruvate dehydrogenase E1 component subunit beta: GZ22_06170.
3. [Dihydrolipoyllysine-residue acetyltransferase] S-acetyldihydrolipoyllysine <=> Acetyl-CoA + Enzyme N6-(dihydrolipoyl)lysine. Acetyl-CoA + Enzyme N6-(dihydrolipoyl)lysine <=> CoA + [Dihydrolipoyllysine-residue acetyltransferase] S-acetyldihydrolipoyllysine (R02569, EC 2.3.1.12). Catalysed by pyruvate dehydrogenase E2 component (dihydrolipoyllysine-residue acetyltransferase): GZ22_06175.
  Alternative to steps 1-3: Pyruvate => Acetyl-CoA. Pyruvate + CoA + NAD+ <=> Acetyl-CoA + CO2 + NADH + H+ (R00209, EC 1.2.1.104). Catalysed by pyruvate dehydrogenase E1 component subunit alpha: GZ22_06165; pyruvate dehydrogenase E1 component subunit beta: GZ22_06170; dihydrolipoyl dehydrogenase: GZ22_06180, GZ22_08810; pyruvate dehydrogenase E2 component (dihydrolipoyllysine-residue acetyltransferase): GZ22_06175.
4. Enzyme N6-(dihydrolipoyl)lysine <=> Enzyme N6-(lipoyl)lysine. Reaction R07618 (GZ22_06180, GZ22_08810), as in step 6 of reaction sequence 1.

Further reactions
  Oxaloacetate => Phosphoenolpyruvate. ATP + Oxaloacetate <=> ADP + Phosphoenolpyruvate + CO2 (R00341, EC 4.1.1.49). Catalysed by phosphoenolpyruvate carboxykinase (ATP): GZ22_17565.
  Pyruvate => Oxaloacetate. ATP + Pyruvate + HCO3- <=> ADP + Orthophosphate + Oxaloacetate (R00344, EC 6.4.1.1). Catalysed by pyruvate carboxylase: GZ22_06250.

The pathway described above: Citrate cycle (TCA cycle) - Terribacillus saccharophilus
KEGG pathway tap00020
Class: Metabolism > Carbohydrate metabolism

Modules complete in this genome
  Citrate cycle, first carbon oxidation, oxaloacetate => 2-oxoglutarate (M00010)
  Citrate cycle, second carbon oxidation, 2-oxoglutarate => oxaloacetate (M00011)
  Gluconeogenesis, oxaloacetate => fructose-6P (M00003)
  Citrate cycle (TCA cycle, Krebs cycle) (M00009)
  Pyruvate oxidation, pyruvate => acetyl-CoA (M00307)
